Nicotinamide mononucleotide adenylyltransferase 2 (Nicotinamide/nicotinic acid mononucleotide adenylyltransferase 2, NMNAT2, UniProt Q0VC59)

Organism: Bos taurus
EC: 2.7.7.1; 2.7.7.18

Function
Nicotinamide/nicotinate-nucleotide adenylyltransferase that acts as an axon maintenance factor (By similarity). Catalyzes the formation of NAD(+) from nicotinamide mononucleotide (NMN) and ATP. Can also use the deamidated form; nicotinic acid mononucleotide (NaMN) as substrate but with a lower efficiency. Cannot use triazofurin monophosphate (TrMP) as substrate. Also catalyzes the reverse reaction, i.e. the pyrophosphorolytic cleavage of NAD(+). For the pyrophosphorolytic activity prefers NAD(+), NADH and NaAD as substrates and degrades nicotinic acid adenine dinucleotide phosphate (NHD) less effectively. Fails to cleave phosphorylated dinucleotides NADP(+), NADPH and NaADP(+) (By similarity). Axon survival factor required for the maintenance of healthy axons: acts by delaying Wallerian axon degeneration, an evolutionarily conserved process that drives the loss of damaged axons (By similarity).

Reactions catalysed
NAD + Pyrophosphate => Nicotinamide ribotide + Adenosine triphosphate
Nicotinic acid mononucleotide + Adenosine triphosphate => Nicotinic acid adenine dinucleotide + Pyrophosphate